Trehalose biosynthesis I

Organism: Selaginella moellendorffii
Source: Plant Reactome R-SMO-1119516; GO: trehalose biosynthetic process (GO:0005992)

Inferred computationally, by protein orthology, from the curated rice pathway; names of forms and residue numbers follow that pathway's proteins.

Part of: Carbohydrate metabolism

Steps in order:

(1) alpha,alpha-trehalose-phosphate synthase (UDP-forming)
Inputs: G6P + UDP-Glc
Outputs: UDP + αα-T6P + H+
Location: cytosol
Catalysed by: alpha,alpha-trehalose-phosphate synthase (UDP-forming), alpha,alpha-trehalose-phosphate synthase (UDP-forming) activity (EC 2.4.1.15)
Where:
  G6P = alpha-D-glucose 6-phosphate(2-)
  UDP-Glc = UDP-alpha-D-glucose(2-)
  αα-T6P = alpha,alpha-trehalose 6-phosphate
  alpha,alpha-trehalose-phosphate synthase (UDP-forming) = any of Homologues of trehalose-6-phosphate synthase (LOC_OS03G12360.1), Homologues of trehalose-6-phosphate synthase (LOC_OS05G44210.1)
  Homologues of trehalose-6-phosphate synthase (LOC_OS03G12360.1) = any of TPS5, TPS3, TPS4
  Homologues of trehalose-6-phosphate synthase (LOC_OS05G44210.1) = any of TPS1, TPS2
Next: step 2

(2) Trehalose-phosphatase
Inputs: αα-T6P + H2O
Outputs: alpha,alpha'-trehalose + Pi
Location: cytosol
Catalysed by: Homologues of trehalose-phosphatase (LOC_Os10g40550), trehalose-phosphatase activity (EC 3.1.3.12)
Where:
  Homologues of trehalose-phosphatase (LOC_Os10g40550) = any of LOC9656752, LOC9648796

Genes (7): LOC9648796, LOC9656752, TPS1, TPS2, TPS3, TPS4, TPS5